Terpenoid backbone biosynthesis in Naumovozyma castellii
Subsystem of ecModel_batch (Yeast-Species-GEMs, ec_Naumovozyma_castellii_GEM), a genome-scale metabolic model of Naumovozyma castellii. It holds 84 reactions and 14 genes.

1. trans-pentaprenyltranstransferase (r_1047), EC 2.5.1.-
   isopentenyl diphosphate + pentaprenyl diphosphate → diphosphate + hexaprenyl diphosphate  (mitochondrion)
   Genes: COQ1

2. acetyl-CoA C-acetyltransferase (r_0103), EC 2.3.1.9
   2 acetyl-CoA → acetoacetyl-CoA + coenzyme A  (cytoplasm)
   Genes: ERG10

3. acetyl-CoA C-acetyltransferase (reversible) (r_0103_REV), EC 2.3.1.9
   acetoacetyl-CoA + coenzyme A → 2 acetyl-CoA  (cytoplasm)
   Genes: ERG10

4. hydroxymethylglutaryl CoA synthase (No1) (r_0559No1)
   acetoacetyl-CoA + acetyl-CoA + H2O + 8.33334e-06 prot_G0VBZ8 → 3-hydroxy-3-methylglutaryl-CoA + coenzyme A + H+  (cytoplasm)
   Genes: ERG13

5. hydroxymethylglutaryl CoA reductase (No1) (r_0558No1)
   3-hydroxy-3-methylglutaryl-CoA + 2 H+ + 2 NADPH + 1.15741e-05 prot_G0V6T0 → (R)-mevalonate + coenzyme A + 2 NADP(+)  (cytoplasm)
   Genes: HMG1

6. mevalonate kinase (atp) (No1) (r_0735No1)
   (R)-mevalonate + ATP + 1.2684e-05 prot_G0VC91 → (R)-5-phosphomevalonic acid + ADP + H+  (cytoplasm)
   Genes: ERG12

7. phosphomevalonate kinase (No1) (r_0904No1)
   (R)-5-phosphomevalonic acid + ATP + 2.7233e-05 prot_G0VC81 → (R)-5-diphosphomevalonic acid + ADP  (cytoplasm)
   Genes: ERG8

8. mevalonate pyrophoshate decarboxylase (No1) (r_0739No1)
   (R)-5-diphosphomevalonic acid + ATP + 5.6689e-05 prot_G0V6L3 → ADP + carbon dioxide + isopentenyl diphosphate + phosphate  (cytoplasm)
   Genes: MVD1

9. dimethylallyltranstransferase (r_0355), EC 2.5.1.1, 2.5.1.10
   isopentenyl diphosphate + prenyl diphosphate(3-) → diphosphate + geranyl diphosphate  (cytoplasm)
   Genes: ERG20

10. geranyltranstransferase (r_0462), EC 2.5.1.1, 2.5.1.10
   geranyl diphosphate + isopentenyl diphosphate → farnesyl diphosphate + diphosphate  (cytoplasm)
   Genes: ERG20

11. farnesyltranstransferase (r_0373), EC 2.5.1.-, 2.5.1.1, 2.5.1.10, 2.5.1.29
   farnesyl diphosphate + isopentenyl diphosphate → geranylgeranyl diphosphate + diphosphate  (cytoplasm)
   Genes: BTS1

12. isopentenyl-diphosphate D-isomerase (r_0667), EC 5.3.3.2
   isopentenyl diphosphate → prenyl diphosphate(3-)  (cytoplasm)
   Genes: IDI1

13. isopentenyl-diphosphate D-isomerase (reversible) (r_0667_REV), EC 5.3.3.2
   prenyl diphosphate(3-) → isopentenyl diphosphate  (cytoplasm)
   Genes: IDI1

14. mevalonate kinase (ctp) (No1) (r_0736No1)
   (R)-mevalonate + CTP + 1.2684e-05 prot_G0VC91 → (R)-5-phosphomevalonic acid + CDP + H+  (cytoplasm)
   Genes: ERG12

15. mevalonate kinase (gtp) (No1) (r_0737No1)
   (R)-mevalonate + GTP + 1.2684e-05 prot_G0VC91 → (R)-5-phosphomevalonic acid + GDP + H+  (cytoplasm)
   Genes: ERG12

16. mevalonate kinase (UTP) (No1) (r_0738No1)
   (R)-mevalonate + UTP + 1.2684e-05 prot_G0VC91 → (R)-5-phosphomevalonic acid + H+ + UDP  (cytoplasm)
   Genes: ERG12

17. acetyl-CoA C-acetyltransferase (r_0104), EC 2.3.1.9
   2 acetyl-CoA → acetoacetyl-CoA + coenzyme A  (mitochondrion)
   Genes: ERG10

18. acetyl-CoA C-acetyltransferase (reversible) (r_0104_REV), EC 2.3.1.9
   acetoacetyl-CoA + coenzyme A → 2 acetyl-CoA  (mitochondrion)
   Genes: ERG10

19. hydroxymethylglutaryl CoA synthase (No1) (r_0560No1)
   acetoacetyl-CoA [mitochondrion] + acetyl-CoA [mitochondrion] + H2O [mitochondrion] + 8.33334e-06 prot_G0VBZ8 [cytoplasm] → 3-hydroxy-3-methylglutaryl-CoA [mitochondrion] + coenzyme A [mitochondrion] + H+ [mitochondrion]
   Genes: ERG13

20. CAAX farnesyltransferase (r_0249), EC 2.5.1.58
   4-hydroxybenzoate + nonaprenyl diphosphate → diphosphate + 2 H+ + nonaprenyl 4-hydroxybenzoate  (cytoplasm)
   Genes: RAM1 and RAM2

21. CAAX farnesyltransferase (reversible) (r_0249_REV), EC 2.5.1.58
   diphosphate + 2 H+ + nonaprenyl 4-hydroxybenzoate → 4-hydroxybenzoate + nonaprenyl diphosphate  (cytoplasm)
   Genes: RAM1 and RAM2

22. cis-prenyltransferase step 01 (arm) (arm_r_0281)
   farnesyl diphosphate + isopentenyl diphosphate → pmet_r_0281  (lipid particle)
   Genes: RER2 or SRT1

23. cis-prenyltransferase step 01 (No1) (r_0281No1)
   pmet_r_0281 [lipid particle] + 8.4175e-05 prot_G0VFE2 [cytoplasm] → diphosphate [lipid particle] + geranylgeranyl diphosphate [lipid particle]
   Genes: RER2

24. cis-prenyltransferase step 02 (arm) (arm_r_0282)
   geranylgeranyl diphosphate + isopentenyl diphosphate → pmet_r_0282  (lipid particle)
   Genes: RER2 or SRT1

25. cis-prenyltransferase step 02 (No1) (r_0282No1)
   0.00081699 prot_G0VFE2 [cytoplasm] + pmet_r_0282 [lipid particle] → diphosphate [lipid particle] + pentaprenyl diphosphate [lipid particle]
   Genes: RER2

26. cis-prenyltransferase step 03 (arm) (arm_r_0283)
   isopentenyl diphosphate + pentaprenyl diphosphate → pmet_r_0283  (lipid particle)
   Genes: RER2 or SRT1

27. cis-prenyltransferase step 03 (No1) (r_0283No1)
   0.0075075 prot_G0VFE2 [cytoplasm] + pmet_r_0283 [lipid particle] → diphosphate [lipid particle] + hexaprenyl diphosphate [lipid particle]
   Genes: RER2

28. cis-prenyltransferase step 04 (arm) (arm_r_0284)
   hexaprenyl diphosphate + isopentenyl diphosphate → pmet_r_0284  (lipid particle)
   Genes: RER2 or SRT1

29. cis-prenyltransferase step 04 (No1) (r_0284No1)
   0.0075075 prot_G0VFE2 [cytoplasm] + pmet_r_0284 [lipid particle] → diphosphate [lipid particle] + heptaprenyl diphosphate [lipid particle]
   Genes: RER2

30. cis-prenyltransferase step 05 (arm) (arm_r_0285)
   heptaprenyl diphosphate + isopentenyl diphosphate → pmet_r_0285  (lipid particle)
   Genes: RER2 or SRT1

31. cis-prenyltransferase step 05 (No1) (r_0285No1)
   0.0075075 prot_G0VFE2 [cytoplasm] + pmet_r_0285 [lipid particle] → diphosphate [lipid particle] + octaprenyl diphosphate [lipid particle]
   Genes: RER2

32. cis-prenyltransferase step 06 (arm) (arm_r_0286)
   isopentenyl diphosphate + octaprenyl diphosphate → pmet_r_0286  (lipid particle)
   Genes: RER2 or SRT1

33. cis-prenyltransferase step 06 (No1) (r_0286No1)
   0.0075075 prot_G0VFE2 [cytoplasm] + pmet_r_0286 [lipid particle] → diphosphate [lipid particle] + nonaprenyl diphosphate [lipid particle]
   Genes: RER2

34. cis-prenyltransferase step 07 (arm) (arm_r_0287)
   isopentenyl diphosphate + nonaprenyl diphosphate → pmet_r_0287  (lipid particle)
   Genes: RER2 or SRT1

35. cis-prenyltransferase step 07 (No1) (r_0287No1)
   0.0075075 prot_G0VFE2 [cytoplasm] + pmet_r_0287 [lipid particle] → decaprenyl diphosphate [lipid particle] + diphosphate [lipid particle]
   Genes: RER2

36. cis-prenyltransferase step 08 (arm) (arm_r_0288)
   decaprenyl diphosphate + isopentenyl diphosphate → pmet_r_0288  (lipid particle)
   Genes: RER2 or SRT1

37. cis-prenyltransferase step 08 (No1) (r_0288No1)
   0.0075075 prot_G0VFE2 [cytoplasm] + pmet_r_0288 [lipid particle] → diphosphate [lipid particle] + undecaprenyl diphosphate [lipid particle]
   Genes: RER2

38. cis-prenyltransferase step 09 (arm) (arm_r_0289)
   isopentenyl diphosphate + undecaprenyl diphosphate → pmet_r_0289  (lipid particle)
   Genes: RER2 or SRT1

39. cis-prenyltransferase step 09 (No1) (r_0289No1)
   0.0075075 prot_G0VFE2 [cytoplasm] + pmet_r_0289 [lipid particle] → diphosphate [lipid particle] + dodecaprenyl diphosphate [lipid particle]
   Genes: RER2

40. cis-prenyltransferase step 10 (arm) (arm_r_0290)
   dodecaprenyl diphosphate + isopentenyl diphosphate → pmet_r_0290  (lipid particle)
   Genes: RER2 or SRT1

41. cis-prenyltransferase step 10 (No1) (r_0290No1)
   0.0075075 prot_G0VFE2 [cytoplasm] + pmet_r_0290 [lipid particle] → diphosphate [lipid particle] + tridecaprenyl diphosphate [lipid particle]
   Genes: RER2

42. cis-prenyltransferase step 11 (arm) (arm_r_0291)
   isopentenyl diphosphate + tridecaprenyl diphosphate → pmet_r_0291  (lipid particle)
   Genes: RER2 or SRT1

43. cis-prenyltransferase step 11 (No1) (r_0291No1)
   0.0075075 prot_G0VFE2 [cytoplasm] + pmet_r_0291 [lipid particle] → diphosphate [lipid particle] + tetradecaprenyl diphosphate [lipid particle]
   Genes: RER2

44. cis-prenyltransferase step 12 (arm) (arm_r_0292)
   isopentenyl diphosphate + tetradecaprenyl diphosphate → pmet_r_0292  (lipid particle)
   Genes: RER2 or SRT1

45. cis-prenyltransferase step 12 (No1) (r_0292No1)
   0.0075075 prot_G0VFE2 [cytoplasm] + pmet_r_0292 [lipid particle] → diphosphate [lipid particle] + pentadecaprenyl diphosphate [lipid particle]
   Genes: RER2

46. cis-prenyltransferase step 13 (arm) (arm_r_0293)
   isopentenyl diphosphate + pentadecaprenyl diphosphate → pmet_r_0293  (lipid particle)
   Genes: RER2 or SRT1

47. cis-prenyltransferase step 13 (No1) (r_0293No1)
   0.0075075 prot_G0VFE2 [cytoplasm] + pmet_r_0293 [lipid particle] → diphosphate [lipid particle] + hexadecaprenyl diphosphate [lipid particle]
   Genes: RER2

48. cis-prenyltransferase step 14 (arm) (arm_r_0294)
   hexadecaprenyl diphosphate + isopentenyl diphosphate → pmet_r_0294  (lipid particle)
   Genes: RER2 or SRT1

49. cis-prenyltransferase step 14 (No1) (r_0294No1)
   0.0075075 prot_G0VFE2 [cytoplasm] + pmet_r_0294 [lipid particle] → diphosphate [lipid particle] + heptadecaprenyl diphosphate [lipid particle]
   Genes: RER2

50. cis-prenyltransferase step 15 (arm) (arm_r_0295)
   heptadecaprenyl diphosphate + isopentenyl diphosphate → pmet_r_0295  (lipid particle)
   Genes: RER2 or SRT1

51. cis-prenyltransferase step 15 (No1) (r_0295No1)
   0.0075075 prot_G0VFE2 [cytoplasm] + pmet_r_0295 [lipid particle] → diphosphate [lipid particle] + octadecaprenyl diphosphate [lipid particle]
   Genes: RER2

52. cis-prenyltransferase step 16 (arm) (arm_r_0296)
   isopentenyl diphosphate + octadecaprenyl diphosphate → pmet_r_0296  (lipid particle)
   Genes: RER2 or SRT1

53. cis-prenyltransferase step 16 (No1) (r_0296No1)
   0.0075075 prot_G0VFE2 [cytoplasm] + pmet_r_0296 [lipid particle] → diphosphate [lipid particle] + nonadecaprenyl diphosphate [lipid particle]
   Genes: RER2

54. cis-prenyltransferase step 17 (arm) (arm_r_0297)
   isopentenyl diphosphate + nonadecaprenyl diphosphate → pmet_r_0297  (lipid particle)
   Genes: RER2 or SRT1

55. cis-prenyltransferase step 17 (No1) (r_0297No1)
   0.0075075 prot_G0VFE2 [cytoplasm] + pmet_r_0297 [lipid particle] → diphosphate [lipid particle] + icosaprenyl diphosphate [lipid particle]
   Genes: RER2

56. cis-prenyltransferase step 18 (arm) (arm_r_0298)
   icosaprenyl diphosphate + isopentenyl diphosphate → pmet_r_0298  (lipid particle)
   Genes: RER2 or SRT1

57. cis-prenyltransferase step 18 (No1) (r_0298No1)
   0.0075075 prot_G0VFE2 [cytoplasm] + pmet_r_0298 [lipid particle] → diphosphate [lipid particle] + henicosaprenyl diphosphate [lipid particle]
   Genes: RER2

58. cis-prenyltransferase step 19 (arm) (arm_r_0299)
   henicosaprenyl diphosphate + isopentenyl diphosphate → pmet_r_0299  (lipid particle)
   Genes: RER2 or SRT1

59. cis-prenyltransferase step 19 (No1) (r_0299No1)
   0.0075075 prot_G0VFE2 [cytoplasm] + pmet_r_0299 [lipid particle] → diphosphate [lipid particle] + docosaprenyl diphosphate [lipid particle]
   Genes: RER2

60. cis-prenyltransferase step 19 (No2) (r_0299No2)
   0.0075075 prot_G0VGK7 [cytoplasm] + pmet_r_0299 [lipid particle] → diphosphate [lipid particle] + docosaprenyl diphosphate [lipid particle]
   Genes: SRT1

61. cis-prenyltransferase step 18 (No2) (r_0298No2)
   0.0075075 prot_G0VGK7 [cytoplasm] + pmet_r_0298 [lipid particle] → diphosphate [lipid particle] + henicosaprenyl diphosphate [lipid particle]
   Genes: SRT1

62. cis-prenyltransferase step 17 (No2) (r_0297No2)
   0.0075075 prot_G0VGK7 [cytoplasm] + pmet_r_0297 [lipid particle] → diphosphate [lipid particle] + icosaprenyl diphosphate [lipid particle]
   Genes: SRT1

63. cis-prenyltransferase step 16 (No2) (r_0296No2)
   0.0075075 prot_G0VGK7 [cytoplasm] + pmet_r_0296 [lipid particle] → diphosphate [lipid particle] + nonadecaprenyl diphosphate [lipid particle]
   Genes: SRT1

64. cis-prenyltransferase step 15 (reversible) (arm) (arm_r_0295_REV)
   diphosphate + octadecaprenyl diphosphate → pmet_r_0295_REV  (lipid particle)
   Genes: RER2 or SRT1

65. cis-prenyltransferase step 15 (reversible) (No1) (r_0295_REVNo1)
   8.4175e-05 prot_G0VFE2 [cytoplasm] + pmet_r_0295_REV [lipid particle] → heptadecaprenyl diphosphate [lipid particle] + isopentenyl diphosphate [lipid particle]
   Genes: RER2

66. cis-prenyltransferase step 14 (reversible) (arm) (arm_r_0294_REV)
   diphosphate + heptadecaprenyl diphosphate → pmet_r_0294_REV  (lipid particle)
   Genes: RER2 or SRT1

67. cis-prenyltransferase step 14 (reversible) (No1) (r_0294_REVNo1)
   8.4175e-05 prot_G0VFE2 [cytoplasm] + pmet_r_0294_REV [lipid particle] → hexadecaprenyl diphosphate [lipid particle] + isopentenyl diphosphate [lipid particle]
   Genes: RER2

68. cis-prenyltransferase step 14 (reversible) (No2) (r_0294_REVNo2)
   8.4175e-05 prot_G0VGK7 [cytoplasm] + pmet_r_0294_REV [lipid particle] → hexadecaprenyl diphosphate [lipid particle] + isopentenyl diphosphate [lipid particle]
   Genes: SRT1

69. cis-prenyltransferase step 15 (reversible) (No2) (r_0295_REVNo2)
   8.4175e-05 prot_G0VGK7 [cytoplasm] + pmet_r_0295_REV [lipid particle] → heptadecaprenyl diphosphate [lipid particle] + isopentenyl diphosphate [lipid particle]
   Genes: SRT1

70. cis-prenyltransferase step 15 (No2) (r_0295No2)
   0.0075075 prot_G0VGK7 [cytoplasm] + pmet_r_0295 [lipid particle] → diphosphate [lipid particle] + octadecaprenyl diphosphate [lipid particle]
   Genes: SRT1

71. cis-prenyltransferase step 14 (No2) (r_0294No2)
   0.0075075 prot_G0VGK7 [cytoplasm] + pmet_r_0294 [lipid particle] → diphosphate [lipid particle] + heptadecaprenyl diphosphate [lipid particle]
   Genes: SRT1

72. cis-prenyltransferase step 13 (No2) (r_0293No2)
   0.0075075 prot_G0VGK7 [cytoplasm] + pmet_r_0293 [lipid particle] → diphosphate [lipid particle] + hexadecaprenyl diphosphate [lipid particle]
   Genes: SRT1

73. cis-prenyltransferase step 12 (No2) (r_0292No2)
   0.0075075 prot_G0VGK7 [cytoplasm] + pmet_r_0292 [lipid particle] → diphosphate [lipid particle] + pentadecaprenyl diphosphate [lipid particle]
   Genes: SRT1

74. cis-prenyltransferase step 11 (No2) (r_0291No2)
   0.0075075 prot_G0VGK7 [cytoplasm] + pmet_r_0291 [lipid particle] → diphosphate [lipid particle] + tetradecaprenyl diphosphate [lipid particle]
   Genes: SRT1

75. cis-prenyltransferase step 10 (No2) (r_0290No2)
   0.0075075 prot_G0VGK7 [cytoplasm] + pmet_r_0290 [lipid particle] → diphosphate [lipid particle] + tridecaprenyl diphosphate [lipid particle]
   Genes: SRT1

76. cis-prenyltransferase step 09 (No2) (r_0289No2)
   0.0075075 prot_G0VGK7 [cytoplasm] + pmet_r_0289 [lipid particle] → diphosphate [lipid particle] + dodecaprenyl diphosphate [lipid particle]
   Genes: SRT1

77. cis-prenyltransferase step 08 (No2) (r_0288No2)
   0.0075075 prot_G0VGK7 [cytoplasm] + pmet_r_0288 [lipid particle] → diphosphate [lipid particle] + undecaprenyl diphosphate [lipid particle]
   Genes: SRT1

78. cis-prenyltransferase step 07 (No2) (r_0287No2)
   0.0075075 prot_G0VGK7 [cytoplasm] + pmet_r_0287 [lipid particle] → decaprenyl diphosphate [lipid particle] + diphosphate [lipid particle]
   Genes: SRT1

79. cis-prenyltransferase step 06 (No2) (r_0286No2)
   0.0075075 prot_G0VGK7 [cytoplasm] + pmet_r_0286 [lipid particle] → diphosphate [lipid particle] + nonaprenyl diphosphate [lipid particle]
   Genes: SRT1

80. cis-prenyltransferase step 05 (No2) (r_0285No2)
   0.0075075 prot_G0VGK7 [cytoplasm] + pmet_r_0285 [lipid particle] → diphosphate [lipid particle] + octaprenyl diphosphate [lipid particle]
   Genes: SRT1

81. cis-prenyltransferase step 04 (No2) (r_0284No2)
   0.0075075 prot_G0VGK7 [cytoplasm] + pmet_r_0284 [lipid particle] → diphosphate [lipid particle] + heptaprenyl diphosphate [lipid particle]
   Genes: SRT1

82. cis-prenyltransferase step 03 (No2) (r_0283No2)
   0.0075075 prot_G0VGK7 [cytoplasm] + pmet_r_0283 [lipid particle] → diphosphate [lipid particle] + hexaprenyl diphosphate [lipid particle]
   Genes: SRT1

83. cis-prenyltransferase step 02 (No2) (r_0282No2)
   0.00081699 prot_G0VGK7 [cytoplasm] + pmet_r_0282 [lipid particle] → diphosphate [lipid particle] + pentaprenyl diphosphate [lipid particle]
   Genes: SRT1

84. cis-prenyltransferase step 01 (No2) (r_0281No2)
   pmet_r_0281 [lipid particle] + 8.4175e-05 prot_G0VGK7 [cytoplasm] → diphosphate [lipid particle] + geranylgeranyl diphosphate [lipid particle]
   Genes: SRT1

Genes: ERG10, RAM1, RAM2, ERG20, BTS1, IDI1, COQ1, RER2, SRT1, HMG1, ERG13, ERG12, MVD1, ERG8